Organism: Marine Group I thaumarchaeote SCGC AAA799-D11. Proteins placed by automatic annotation (unreviewed entries).

Sub-pathway: UDP from UMP (UMPK route)
Step 1 of 1: UMP kinase (EC 2.7.4.22). Genes: pyrH (AAA799D11_01625, A0A087RMC0)
  UMP + ATP = UDP + ADP [RHEA:24400]

Pathway: CTP biosynthesis via de novo pathway (pyrimidine metabolism) in Marine Group I thaumarchaeote SCGC AAA799-D11.
